Clusters of the STRING functional association network
Organism: Acinetobacter lwoffii

Mixed, incl. tRNA threonylcarbamoyladenosine modification, and Esterase-like: GCA_002119785_00565, GCA_002119785_00566, BVG18_02795, fghA, BVG18_02805, rsmJ, uppP2, tsaB, BVG18_02825, BVG18_02830, BVG18_02835, BVG18_12065, tsaE, miaA, BVG18_13160, tsaD, AL1T_27890, BAA96_1p0070, fghA-2, BVG18_16530
Mixed, incl. tRNA threonylcarbamoyladenosine modification, and NUDIX domain: GCA_002119785_00565, GCA_002119785_00566, BVG18_02795, BVG18_02805, rsmJ, uppP2, tsaB, BVG18_02825, BVG18_02830, BVG18_02835, BVG18_12065, tsaE, miaA, tsaD
Mixed, incl. NUDIX domain, and Antibiotic resistance: BVG18_02805, rsmJ, uppP2, BVG18_02825, BVG18_02830, BVG18_02835
Small ribosomal subunit, and Ribosome: rpsG, rpsL, rpsO, rpsJ, rpsN, rpsH, rpsM, rpsK, rpsD, rpsI, rpsB
tRNA threonylcarbamoyladenosine modification, and Pseudouridine synthase, RluA-like, conserved site: tsaB, BVG18_12065, tsaE, miaA, tsaD
Esterase-like, and Alcohol dehydrogenase class III: fghA, BVG18_13160, AL1T_27890, BAA96_1p0070, fghA-2
Mixed, incl. Glutathione metabolism, and Oxidoreductase activity, acting on a sulfur group of donors: msrA, gshB, dsbD, AL1T_06010, AL1T_06000, AL1T_05990, gshA, BVG18_06510, BVG18_06660, BVG18_06865, pepA, BVG18_06895, BVG18_09735, msrB, BVG18_11625, BVG18_11675, BAA96_1p0037, BAA96_1p0038, BAA96_1p0039, BVG18_11850, BVG18_11855, BAA96_1p0041, msrA-2, msrB-2, GCA_002119785_02423, BAA96_1p0044, gorA, pepN, BVG18_15325, AL1T_05110, BVG18_15445, BVG18_15455, BVG18_15495, dsbG, BVG18_15505, DsbD, BVG18_16540, BVG18_16545, BVG18_16550, BVG18_16555, BVG18_16560, BVG18_16565, BAA97_p0136
Mixed, incl. Glutathione metabolism, and Oxidoreductase activity, acting on a sulfur group of donors: msrA, gshB, dsbD, AL1T_06010, AL1T_06000, AL1T_05990, gshA, BVG18_06510, BVG18_06660, BVG18_06865, pepA, BVG18_06895, BVG18_09735, msrB, BVG18_11625, BVG18_11675, BAA96_1p0037, BAA96_1p0038, BAA96_1p0039, BVG18_11850, BVG18_11855, BAA96_1p0041, msrA-2, msrB-2, GCA_002119785_02423, BAA96_1p0044, gorA, pepN, BVG18_15325, BVG18_15495, dsbG, BVG18_15505, DsbD
Mixed, incl. Oxidoreductase activity, acting on a sulfur group of donors, and Thioredoxin-like domain: msrA, dsbD, AL1T_06010, AL1T_06000, AL1T_05990, msrB, BAA96_1p0037, BAA96_1p0038, BAA96_1p0039, BVG18_11850, BVG18_11855, BAA96_1p0041, msrA-2, msrB-2, GCA_002119785_02423, BAA96_1p0044, gorA, BVG18_15495, dsbG, BVG18_15505, DsbD
Oxidoreductase activity, acting on a sulfur group of donors, disulfide as acceptor, and Thioredoxin: msrA, msrB, msrA-2, msrB-2, BVG18_15495, dsbG, BVG18_15505, DsbD
Mixed, incl. CorA, cytoplasmic domain, and Alcohol dehydrogenase, zinc-binding type 1: BAA96_1p0037, BAA96_1p0038, BAA96_1p0039, BVG18_11850, BVG18_11855, BAA96_1p0041
Glutathione metabolism: gshB, gshA, BVG18_06510, BVG18_06660, pepA, BVG18_09735, BVG18_11625, BVG18_11675, pepN, BVG18_15325
Glutathione S-transferase, C-terminal domain, and Glutathione peroxidase: BVG18_06510, BVG18_09735, BVG18_11625, BVG18_11675, BVG18_15325
Mixed, incl. Oxidoreductase Oye-like, and Glyoxalase III activity: BVG18_16540, BVG18_16545, BVG18_16550, BVG18_16555, BVG18_16560, BVG18_16565, BAA97_p0136
Solute-binding protein AdeT 1/2, and FeS cluster insertion protein: yheS, BVG18_05725, BVG18_05730, BVG18_05735, erpA
Mostly uncharacterized, incl. TAT protein transport complex, and Periplasm: BVG18_00955, BVG18_01285, BVG18_01635, BVG18_02670, BVG18_02675, BVG18_02685, GCA_002119785_00746, BVG18_03670, tatA, tatB, tatC, BVG18_03690, AL1T_07880, BVG18_03955, rppH, BVG18_03970, dsbB, BVG18_05430, AL1T_08000, BVG18_05655, BVG18_05660, dsbC, xerD, feoA, feoB, AL1T_13880, BVG18_08095, BVG18_08785, BVG18_08790, BVG18_08795, GCA_002119785_01792, BVG18_09025, BVG18_09030, AL1T_00810, GCA_002119785_02218, GCA_002119785_02219, BVG18_15215
Mostly uncharacterized, incl. TAT protein transport complex, and Serine hydrolase: BVG18_00955, BVG18_01285, BVG18_01635, BVG18_02670, BVG18_02675, BVG18_02685, GCA_002119785_00746, BVG18_03670, tatA, tatB, tatC, BVG18_03690, AL1T_07880, BVG18_03955, rppH, BVG18_03970, dsbB, BVG18_05430, dsbC, xerD, feoA, feoB, AL1T_13880, BVG18_08095, BVG18_08785, BVG18_08790, BVG18_08795, GCA_002119785_01792, BVG18_09025, BVG18_09030, BVG18_15215
Mostly uncharacterized, incl. Serine hydrolase, and Periplasm: BVG18_00955, BVG18_01285, BVG18_02670, BVG18_02675, BVG18_02685, AL1T_07880, BVG18_03955, rppH, BVG18_03970, dsbB, BVG18_05430, dsbC, xerD, feoA, feoB, AL1T_13880, BVG18_08095, BVG18_08785, BVG18_08790, BVG18_08795, GCA_002119785_01792, BVG18_09025, BVG18_09030, BVG18_15215
Mixed, incl. Periplasm, and Electron transport: BVG18_00955, BVG18_01285, AL1T_07880, BVG18_03955, rppH, BVG18_03970, dsbB, BVG18_05430, dsbC, xerD, feoA, feoB, AL1T_13880, BVG18_08785, BVG18_08790, BVG18_08795, GCA_002119785_01792, BVG18_09025, BVG18_09030
Mixed, incl. Disulfide bond, and Multicopper oxidase: BVG18_00955, BVG18_01285, dsbB, BVG18_05430, BVG18_08785, BVG18_08790, BVG18_08795, GCA_002119785_01792, BVG18_09025, BVG18_09030
Mixed, incl. Positive regulation of catabolic process, and 4Fe-4S binding domain: BVG18_01285, BVG18_08785, BVG18_08790, BVG18_08795, GCA_002119785_01792
Mixed, incl. DNA integration, and Nucleoside recognition: dsbC, xerD, feoA, feoB, AL1T_13880
Serine hydrolase, and Aspartyl/glutamyl-tRNA amidotransferase subunit B-like: BVG18_02670, BVG18_02675, BVG18_02685, BVG18_08095, BVG18_15215
TAT protein transport complex, and Twin-arginine translocation pathway, signal sequence: BVG18_03670, tatA, tatB, tatC, BVG18_03690
Mixed, incl. Xenobiotic transmembrane transporter activity, and Thioredoxin-like domain: AL1T_08000, BVG18_05655, BVG18_05660, AL1T_00810, GCA_002119785_02218, GCA_002119785_02219
Mostly uncharacterized, incl. Regulation of cell cycle, and tRNA methyltransferase activity: BVG18_02340, BVG18_02345, BVG18_02350, BVG18_02355, dut, rep, BVG18_02380, BVG18_02385, BVG18_02390, minC, minD, minE, AL1T_27190, BVG18_04205, BVG18_04210, yacG, BVG18_04220, mnmC, BVG18_08285, AL1T_17620, BVG18_08295, BVG18_08300, BVG18_15030, BVG18_15035, rapA, BVG18_15045, BVG18_15050, BVG18_15055, GCA_002119785_03072
Mostly uncharacterized, incl. tRNA methyltransferase activity, and PHP domain: BVG18_04205, BVG18_04210, yacG, BVG18_04220, mnmC, BVG18_08285, AL1T_17620, BVG18_08295, BVG18_08300, BVG18_15030, BVG18_15035, rapA, BVG18_15045, BVG18_15050, BVG18_15055, GCA_002119785_03072
Mixed, incl. PHP domain, and FAD dependent oxidoreductase: mnmC, BVG18_08285, AL1T_17620, BVG18_08295, BVG18_08300
Mixed, incl. Phosphopantetheine, and Corrinoid adenosyltransferase PduO/GlcC-like: rapA, BVG18_15045, BVG18_15050, BVG18_15055, GCA_002119785_03072
Mixed, incl. Regulation of cell cycle, and dUTPase-like: BVG18_02340, BVG18_02345, BVG18_02350, BVG18_02355, dut, rep, BVG18_02380, BVG18_02385, BVG18_02390, minC, minD, minE, AL1T_27190
Regulation of cell cycle, and NUBPL iron-transfer P-loop NTPase: BVG18_02385, BVG18_02390, minC, minD, minE
Ribosome: rpsP, rplS, rplU, rpmA, rplI, rpsR, rpsF
Mixed, incl. Glycerate kinase family, and UvrD/REP helicase N-terminal domain: AL1T_08200, AL1T_08190, rbpD, BVG18_03810, GCA_002119785_00776, GCA_002119785_00777, BVG18_03820, BVG18_03830, BVG18_03835, BVG18_03845, BVG18_03850
Mixed, incl. Glycerate kinase family, and UvrD/REP helicase N-terminal domain: AL1T_08200, AL1T_08190, rbpD, BVG18_03810, GCA_002119785_00776, GCA_002119785_00777
Mixed, incl. Cellular carbohydrate catabolic process, and Valyl-tRNA synthetase, tRNA-binding arm superfamily: BVG18_03820, BVG18_03830, BVG18_03835, BVG18_03845, BVG18_03850
Mostly uncharacterized, incl. Porin activity, and SPOR domain: BVG18_01135, BVG18_01350, BVG18_01660, BVG18_01665, BVG18_01860, GCA_002119785_00381, BVG18_02465, BVG18_02860, BVG18_02865, BVG18_02870, BVG18_02975, BVG18_02980, BVG18_03570, BVG18_03575, BVG18_03875, BVG18_04235, BVG18_04245, BVG18_04770, AL1T_06370, BVG18_04975, BVG18_05260, AL1T_05830, BVG18_05270, AL1T_05810, BVG18_05285, BVG18_05325, BVG18_06005, BVG18_06535, BVG18_06540, BVG18_06810, BVG18_07155, BVG18_07160, BVG18_07620, BVG18_07625, BVG18_08000, rrtA, BVG18_08010, BVG18_08140, BVG18_08145, BVG18_08265, AL1T_17660, BVG18_08275, BVG18_08680, BVG18_08685, BVG18_08720, carO-2, BVG18_12060, BVG18_12505, BVG18_12620, BVG18_12625, BVG18_13275, BVG18_13860, AL1T_02980, BVG18_14355, AL1T_03000, BVG18_15090, AL1T_28800, BVG18_15100, BVG18_15240
Mostly uncharacterized, incl. Porin activity, and SPOR domain: BVG18_01135, BVG18_01350, BVG18_01660, BVG18_01665, BVG18_01860, GCA_002119785_00381, BVG18_02465, BVG18_02860, BVG18_02865, BVG18_02870, BVG18_02975, BVG18_02980, BVG18_03570, BVG18_03575, BVG18_03875, BVG18_04235, BVG18_04245, BVG18_04770, AL1T_06370, BVG18_04975, AL1T_05810, BVG18_05285, BVG18_05325, BVG18_06005, BVG18_06810, BVG18_07155, BVG18_07160, BVG18_07620, BVG18_07625, BVG18_08000, rrtA, BVG18_08010, BVG18_08140, BVG18_08145, BVG18_08265, AL1T_17660, BVG18_08275, BVG18_08680, BVG18_08685, BVG18_08720, carO-2, BVG18_12060, BVG18_12505, BVG18_12620, BVG18_12625, BVG18_13275, BVG18_13860, AL1T_02980, BVG18_14355, AL1T_03000, BVG18_15090, AL1T_28800, BVG18_15100, BVG18_15240
Mostly uncharacterized, incl. Porin activity, and SPOR domain: BVG18_01135, BVG18_01350, BVG18_01660, BVG18_01665, BVG18_01860, GCA_002119785_00381, BVG18_02465, BVG18_02860, BVG18_02865, BVG18_02870, BVG18_02975, BVG18_02980, BVG18_03570, BVG18_03575, BVG18_03875, BVG18_04235, BVG18_04245, BVG18_04770, AL1T_06370, BVG18_04975, AL1T_05810, BVG18_05285, BVG18_05325, BVG18_06005, BVG18_06810, BVG18_07155, BVG18_07160, BVG18_08010, BVG18_08140, BVG18_08145, BVG18_08680, BVG18_08685, BVG18_08720, carO-2, BVG18_12060, BVG18_12505, BVG18_12620, BVG18_12625, BVG18_13275, BVG18_13860, AL1T_02980, BVG18_14355, AL1T_03000, BVG18_15090, AL1T_28800, BVG18_15100, BVG18_15240
Mostly uncharacterized, incl. Fatty acid transmembrane transporter activity, and SPOR domain: BVG18_01135, BVG18_01350, BVG18_01660, BVG18_01665, BVG18_01860, GCA_002119785_00381, BVG18_02465, BVG18_02860, BVG18_02865, BVG18_02870, BVG18_02975, BVG18_02980, BVG18_03570, BVG18_03575, BVG18_03875, BVG18_04235, BVG18_04245, BVG18_04770, AL1T_06370, BVG18_04975, AL1T_05810, BVG18_05285, BVG18_05325, BVG18_06005, BVG18_06810, BVG18_07155, BVG18_07160, BVG18_08010, BVG18_08680, BVG18_08685, BVG18_08720, carO-2, BVG18_12060, BVG18_12505, BVG18_12620, BVG18_12625, BVG18_13275, AL1T_02980, BVG18_14355, AL1T_03000, BVG18_15240
Mostly uncharacterized, incl. Fatty acid transmembrane transporter activity, and TAM protein secretion complex: BVG18_01135, BVG18_01350, BVG18_01660, BVG18_01665, BVG18_01860, GCA_002119785_00381, BVG18_02465, BVG18_02860, BVG18_02865, BVG18_02870, BVG18_03570, BVG18_03575, BVG18_03875, BVG18_04235, BVG18_04245, BVG18_04770, AL1T_06370, BVG18_04975, BVG18_05325, BVG18_06005, BVG18_06810, BVG18_07155, BVG18_07160, BVG18_08010, BVG18_08685, BVG18_08720, carO-2, BVG18_12060, BVG18_12505, BVG18_12620, BVG18_12625, BVG18_13275, AL1T_02980, BVG18_14355, AL1T_03000, BVG18_15240
